# RNA biosynthesis > DNA-dependent RNA polymerase (Pol) complexes > Pol V catalytic components > subunit 1

Organism: Tripterygium wilfordii
Source: MapMan bin assignment (PLAZA 5.0)

Genes assigned to this bin (2):
- TWI38G1715
- TWI15G0020

Identifier: 15.1.5.1
Parent bin: RNA biosynthesis > DNA-dependent RNA polymerase (Pol) complexes > Pol V catalytic components
